glutathione-mediated detoxification II

Organism: Zea mays CML247
Source: MaizeGDB_E2P2_CML247 E2P2 pathway table (computationally predicted pathway/genome database)

Reaction steps:
1. glutathione + RX => a glutathione-S-conjugate + HX (EC 2.5.1.18; GSHTRAN-RXN)
   enzyme: glutathione transferase, encoded by Zm00023ab003330, Zm00023ab003340, Zm00023ab003350, Zm00023ab003360, Zm00023ab003560, Zm00023ab022220, Zm00023ab022300, Zm00023ab022320, Zm00023ab022340, Zm00023ab022350, Zm00023ab022360, Zm00023ab022370, Zm00023ab022380, Zm00023ab022390, Zm00023ab022400, Zm00023ab022420, Zm00023ab023050, Zm00023ab023060, Zm00023ab023140, Zm00023ab023160, Zm00023ab030470, Zm00023ab050180, Zm00023ab051900, Zm00023ab056690, Zm00023ab060340, Zm00023ab061920, Zm00023ab067470, Zm00023ab077150, Zm00023ab084330, Zm00023ab104040, Zm00023ab117140, Zm00023ab135400, Zm00023ab142260, Zm00023ab143780, Zm00023ab144640, Zm00023ab144960, Zm00023ab144970, Zm00023ab144980, Zm00023ab144990, Zm00023ab145000, Zm00023ab145010, Zm00023ab146090, Zm00023ab148610, Zm00023ab156260, Zm00023ab160390, Zm00023ab160410, Zm00023ab160420, Zm00023ab166730, Zm00023ab171820, Zm00023ab171860, Zm00023ab178240, Zm00023ab188280, Zm00023ab193020, Zm00023ab194570, Zm00023ab210880, Zm00023ab214120, Zm00023ab218840, Zm00023ab224700, Zm00023ab229300, Zm00023ab247400, Zm00023ab250780, Zm00023ab251680, Zm00023ab263950, Zm00023ab264450, Zm00023ab264460, Zm00023ab285840, Zm00023ab285890, Zm00023ab288400, Zm00023ab289900, Zm00023ab293200, Zm00023ab296810, Zm00023ab308600, Zm00023ab325250, Zm00023ab329660, Zm00023ab330710, Zm00023ab330730, Zm00023ab330790, Zm00023ab344200, Zm00023ab344590, Zm00023ab353680, Zm00023ab365250, Zm00023ab366160, Zm00023ab366500, Zm00023ab367460, Zm00023ab374040, Zm00023ab381350, Zm00023ab388670, Zm00023ab389270, Zm00023ab395900, Zm00023ab402010, Zm00023ab404370, Zm00023ab413800, Zm00023ab413810, Zm00023ab415790, Zm00023ab415800, Zm00023ab415820, Zm00023ab417760, Zm00023ab422900, Zm00023ab430360, Zm00023ab431660, Zm00023ab438270, Zm00023ab442980, Zm00023ab446770, Zm00023ab446960
2. a glutathione-S-conjugate [in] + ATP [in] + H2O [in] => a glutathione-S-conjugate [out] + ADP [in] + phosphate [in] + H+ [in] (EC 7.6.2.3; TRANS-RXN-358; location: out to in, vacuolar membrane)
   no enzyme is linked to this step in the database
3. a glutathione-S-conjugate + H2O => an (L-cysteinylglycine)-S-conjugate + L-glutamate (EC 3.4.19.13; RXN-6641)
   enzyme: glutathione gamma-glutamate hydrolase, encoded by Zm00023ab082890, Zm00023ab346040
4. an (L-cysteinylglycine)-S-conjugate + H2O => an L-cysteine-S-conjugate + glycine (EC 3.4.13.23; RXN-6642)
   no enzyme is linked to this step in the database
5. an L-cysteine-S-conjugate + H2O => a thiol + pyruvate + ammonium (EC 4.4.1.13; RXN-6763)
   no enzyme is linked to this step in the database
6. S-adenosyl-L-methionine + a thiol => S-adenosyl-L-homocysteine + a methyl thioether + H+ (EC 2.1.1.9; THIOL-S-METHYLTRANSFERASE-RXN)
   no enzyme is linked to this step in the database
7. a glutathione-S-conjugate + H2O => a [γ-glutamyl-L-cysteine]-S-conjugate + glycine (EC 3.4.17.25; RXN-12532)
   no enzyme is linked to this step in the database
   follows step 1
8. a [γ-glutamyl-L-cysteine]-S-conjugate + H2O => an L-cysteine-S-conjugate + L-glutamate (EC 3.4.13; RXN-12533)
   no enzyme is linked to this step in the database
9. an L-cysteine-S-conjugate + malonyl-CoA => an N-malonyl-L-cysteine-S-conjugate + coenzyme A + H+ (EC 2.3.1; RXN-12534)
   no enzyme is linked to this step in the database
   follows step 4

Genes (106): Zm00023ab003330, Zm00023ab003340, Zm00023ab003350, Zm00023ab003360, Zm00023ab003560, Zm00023ab022220, Zm00023ab022300, Zm00023ab022320, Zm00023ab022340, Zm00023ab022350, Zm00023ab022360, Zm00023ab022370, Zm00023ab022380, Zm00023ab022390, Zm00023ab022400, Zm00023ab022420, Zm00023ab023050, Zm00023ab023060, Zm00023ab023140, Zm00023ab023160, Zm00023ab030470, Zm00023ab050180, Zm00023ab051900, Zm00023ab056690, Zm00023ab060340, Zm00023ab061920, Zm00023ab067470, Zm00023ab077150, Zm00023ab084330, Zm00023ab104040, Zm00023ab117140, Zm00023ab135400, Zm00023ab142260, Zm00023ab143780, Zm00023ab144640, Zm00023ab144960, Zm00023ab144970, Zm00023ab144980, Zm00023ab144990, Zm00023ab145000, Zm00023ab145010, Zm00023ab146090, Zm00023ab148610, Zm00023ab156260, Zm00023ab160390, Zm00023ab160410, Zm00023ab160420, Zm00023ab166730, Zm00023ab171820, Zm00023ab171860, Zm00023ab178240, Zm00023ab188280, Zm00023ab193020, Zm00023ab194570, Zm00023ab210880, Zm00023ab214120, Zm00023ab218840, Zm00023ab224700, Zm00023ab229300, Zm00023ab247400, Zm00023ab250780, Zm00023ab251680, Zm00023ab263950, Zm00023ab264450, Zm00023ab264460, Zm00023ab285840, Zm00023ab285890, Zm00023ab288400, Zm00023ab289900, Zm00023ab293200, Zm00023ab296810, Zm00023ab308600, Zm00023ab325250, Zm00023ab329660, Zm00023ab330710, Zm00023ab330730, Zm00023ab330790, Zm00023ab344200, Zm00023ab344590, Zm00023ab353680, Zm00023ab365250, Zm00023ab366160, Zm00023ab366500, Zm00023ab367460, Zm00023ab374040, Zm00023ab381350, Zm00023ab388670, Zm00023ab389270, Zm00023ab395900, Zm00023ab402010, Zm00023ab404370, Zm00023ab413800, Zm00023ab413810, Zm00023ab415790, Zm00023ab415800, Zm00023ab415820, Zm00023ab417760, Zm00023ab422900, Zm00023ab430360, Zm00023ab431660, Zm00023ab438270, Zm00023ab442980, Zm00023ab446770, Zm00023ab446960, Zm00023ab082890, Zm00023ab346040

Identifier: PWY-6842
Pathway class: Detoxification
Evidence in the reference record: experimental
References: PMID 18522943

Summary (from the reference record of this pathway):
Glutathion plays an important role in cellular redox control and detoxification of heavy metals, electrophilic xenobiotics, and toxic side products of normal plant metabolism. The detoxification process starts with the formation of glutathione conjugates (GS-conjugates). This occurs in the cytosol. The subsequent degradation of GS-conjugates may occur in either cytosol or vacuole. In Arabidopsis, the degradation routes are different in the two subcellular locations. In the vacuole, the initial step of GS-conjugates degradation is catalyzed by γ-glutamyl transpeptidase, which removes the N-terminal glutamate residue [PMID 17561001]. This is also found to be the case in GS-conjugates degradation in human and animals. In the cytosol, however, the process starts with removal of the C-terminal glycine [PMID 12620355]. So far this is only found in higher plants. Nonetheless, both routes lead to the common intermediate Cys-S-conjugates. Less is known about further degradation of Cys-S-conjugates. A major enzyme activity has been detected in an Arabidopsis cell culture that is involved in malonylation of Cys-S-conjugates to form N-malonyl-Cys-S-conjugates [PMID 18522943]. In contrast, in human and animals, Cys-S-conjugates are acetylated to form N-acetyl-Cys-S-conjugates. In the Arabidopsis cell culture, a small portion of Cys-S-conjugates were converted to methyl thiolethers by the concerted action of a C-S lyase and a methyltransferase [PMID 18522943].
